One subsystem of AGORA2 Aeromonas hydrophila RB AH, a genome-scale metabolic model of Aeromonas hydrophila RB AH, version 2.01: 39 reactions and 32 genes.

reaction | equation | compartment | EC | gene rule | PMID
(R)-2,3-Dihydroxy-3-methylpentanoate:NADP+ oxidoreductase | (R)-2,3-Dihydroxy-3-methylpentanoate + NADP+ <=> (R)-3-Hydroxy-3-methyl-2-oxopentanoate + H+ + NADPH | cytosol | 1.1.1.86 | Aeromonas_hydrophila_RB_AH__.RAST.CDS.4152 | -
(S)-2-Aceto-2-hydroxybutanoate isomerase | (S)-2-Aceto-2-hydroxybutanoate <=> (R)-3-Hydroxy-3-methyl-2-oxopentanoate | cytosol | 1.1.1.86, 5.4.99.3 | Aeromonas_hydrophila_RB_AH__.RAST.CDS.4152 | -
(S)-2-methylbutanoyl-CoA:enzyme N6-(dihydrolipoyl)lysine S-(2-methylbutanoyl)transferase | 2-methylbutanoyl-CoA(4-) + dihydrolipoamide <=> S-(2-Methylbutanoyl)-dihydrolipoamide + CoA | cytosol | 2.3.1.168 | Aeromonas_hydrophila_RB_AH__.RAST.CDS.696 | -
3-methylbutanoyl-CoA:enzyme N6-(dihydrolipoyl)lysine | dihydrolipoamide + Isovaleryl-CoA <=> S-(2-Methylbutanoyl)-dihydrolipoamide + CoA | cytosol | 2.3.1.168 | Aeromonas_hydrophila_RB_AH__.RAST.CDS.696 | -
LPAMMBT2 | 2-Methyl-1-hydroxybutyl-TPP + lipoamide <=> S-(2-Methylbutanoyl)-dihydrolipoamide + Thiamine diphosphate | cytosol | 1.2.4.4 | Aeromonas_hydrophila_RB_AH__.RAST.CDS.695 and (Aeromonas_hydrophila_RB_AH__.RAST.CDS.695 or Aeromonas_hydrophila_RB_AH__.RAST.CDS.694) | -
Branched-chain alpha-keto acid dehydrogenase, E1 component, beta subunit (EC 1.2.4.4) | 3-methyl-2-oxobutanoate + H+ + Thiamine diphosphate => 2-Methyl-1-hydroxypropyl-TPP + CO2 | cytosol | 1.2.4.4 | (Aeromonas_hydrophila_RB_AH__.RAST.CDS.695 or Aeromonas_hydrophila_RB_AH__.RAST.CDS.694) and Aeromonas_hydrophila_RB_AH__.RAST.CDS.695 | -
LPAMMPT | 2-Methyl-1-hydroxypropyl-TPP + lipoamide <=> S-(2-Methylpropanoyl)-dihydrolipoamide + Thiamine diphosphate | cytosol | 1.2.4.4 | Aeromonas_hydrophila_RB_AH__.RAST.CDS.695 and (Aeromonas_hydrophila_RB_AH__.RAST.CDS.694 or Aeromonas_hydrophila_RB_AH__.RAST.CDS.695) | -
2-methylpropanoyl-coa[c]:enzyme N6-(dihydrolipoyl)lysine | dihydrolipoamide + isobutyryl-CoA(4-) <=> S-(2-Methylpropanoyl)-dihydrolipoamide + CoA | cytosol | 2.3.1.168 | Aeromonas_hydrophila_RB_AH__.RAST.CDS.696 | -
3 methyl 2 oxopentanoate decarboxylase | 3-methyl-2-oxopentanoate + H+ + Thiamine diphosphate => 2-Methyl-1-hydroxybutyl-TPP + CO2 | cytosol | 1.2.4.4 | (Aeromonas_hydrophila_RB_AH__.RAST.CDS.695 or Aeromonas_hydrophila_RB_AH__.RAST.CDS.694) and Aeromonas_hydrophila_RB_AH__.RAST.CDS.695 | -
4-methyl-2-oxopentanoate decarboxylase | 4-methyl-2-oxopentanoate + H+ + Thiamine diphosphate => 3-Methyl-1-hydroxybutyl-TPP + CO2 | cytosol | 1.2.4.4 | Aeromonas_hydrophila_RB_AH__.RAST.CDS.695 and (Aeromonas_hydrophila_RB_AH__.RAST.CDS.694 or Aeromonas_hydrophila_RB_AH__.RAST.CDS.695) | -
LPAMMBT | 3-Methyl-1-hydroxybutyl-TPP + lipoamide <=> S-(3-Methylbutanoyl)-dihydrolipoamide + Thiamine diphosphate | cytosol | 1.2.4.4 | Aeromonas_hydrophila_RB_AH__.RAST.CDS.695 and (Aeromonas_hydrophila_RB_AH__.RAST.CDS.694 or Aeromonas_hydrophila_RB_AH__.RAST.CDS.695) | -
(S)-2-Aceto-2-hydroxybutanoate pyruvate-lyase (carboxylating) | 2-Oxobutanoate + Hydroxy ethyl Thiamin diphosphate <=> (S)-2-Aceto-2-hydroxybutanoate + Thiamine diphosphate | cytosol | 2.2.1.6 | (Aeromonas_hydrophila_RB_AH__.RAST.CDS.3172 or Aeromonas_hydrophila_RB_AH__.RAST.CDS.3900) and (Aeromonas_hydrophila_RB_AH__.RAST.CDS.3901 or Aeromonas_hydrophila_RB_AH__.RAST.CDS.3173) | -
pyruvatethiamin diphosphate acetaldehydetransferase | H+ + Pyruvate + Thiamine diphosphate => CO2 + Hydroxy ethyl Thiamin diphosphate | cytosol | 2.2.1.6 | ((Aeromonas_hydrophila_RB_AH__.RAST.CDS.3901 or Aeromonas_hydrophila_RB_AH__.RAST.CDS.3173) and (Aeromonas_hydrophila_RB_AH__.RAST.CDS.3900 or Aeromonas_hydrophila_RB_AH__.RAST.CDS.3172)) or Aeromonas_hydrophila_RB_AH__.RAST.CDS.2894 or Aeromonas_hydrophila_RB_AH__.RAST.CDS.4548 | -
2-Acetolactate pyruvate-lyase (carboxylating) | (S)-2-Acetolactate + Thiamine diphosphate <=> Hydroxy ethyl Thiamin diphosphate + Pyruvate | cytosol | 2.2.1.6 | ((Aeromonas_hydrophila_RB_AH__.RAST.CDS.3172 or Aeromonas_hydrophila_RB_AH__.RAST.CDS.3900) and (Aeromonas_hydrophila_RB_AH__.RAST.CDS.3901 or Aeromonas_hydrophila_RB_AH__.RAST.CDS.3173)) or Aeromonas_hydrophila_RB_AH__.RAST.CDS.2894 | -
Valine-pyruvate aminotransferase, reversible | Pyruvate + L-valine <=> 3-methyl-2-oxobutanoate + L-alanine | cytosol | 2.6.1.66 | Aeromonas_hydrophila_RB_AH__.RAST.CDS.4023 | -
3-methyl-2-oxobutanoate synthase | 3-Carboxy-3-hydroxy-4-methylpentanoate + CoA + H+ <=> 3-methyl-2-oxobutanoate + Acetyl-CoA + H2O | cytosol | 2.3.3.13, 4.1.3.12 | Aeromonas_hydrophila_RB_AH__.RAST.CDS.2318 or Aeromonas_hydrophila_RB_AH__.RAST.CDS.3179 | -
Valine Transaminase | 2-Oxoglutarate + L-valine <=> 3-methyl-2-oxobutanoate + L-glutamate | cytosol | 2.6.1.42, 2.6.1.6 | Aeromonas_hydrophila_RB_AH__.RAST.CDS.3899 | -
Isoleucine Transaminase | 2-Oxoglutarate + L-isoleucine <=> 3-methyl-2-oxopentanoate + L-glutamate | cytosol | 2.6.1.42 | Aeromonas_hydrophila_RB_AH__.RAST.CDS.3899 | -
Leucine Transaminase | 2-Oxoglutarate + L-leucine <=> 4-methyl-2-oxopentanoate + L-glutamate | cytosol | 2.6.1.42, 2.6.1.6, 2.6.1.67 | Aeromonas_hydrophila_RB_AH__.RAST.CDS.3899 | -
Lipoamide synthase | S-Acetyldihydrolipoamide + Thiamine diphosphate => Hydroxy ethyl Thiamin diphosphate + lipoamide | cytosol | 1.2.4.1 | Aeromonas_hydrophila_RB_AH__.RAST.CDS.4548 | -
(S)-2-methylbutanoyl-coa[c]:acceptor 2,3-oxidoreductase | 2-methylbutanoyl-CoA(4-) + FAD <=> 2-methylcrotonoyl-CoA(4-) + FADH2 | cytosol | 1.3.8.1, 1.3.8.7, 1.3.99.12 | Aeromonas_hydrophila_RB_AH__.RAST.CDS.1823 | -
(S)-2-methylbutanoyl-CoA:oxygen 2,3-oxidoreductase | 2 2-methylbutanoyl-CoA(4-) + O2 => 2 2-methylcrotonoyl-CoA(4-) + 2 H2O | cytosol | 1.3.8.1 | Aeromonas_hydrophila_RB_AH__.RAST.CDS.2660 or Aeromonas_hydrophila_RB_AH__.RAST.CDS.2430 | -
3-Methylbutanoyl-CoA:(acceptor) 2,3-oxidoreductase | FAD + Isovaleryl-CoA <=> 3-methylbut-2-enoyl-CoA(4-) + FADH2 | cytosol | 1.3.8.4 | Aeromonas_hydrophila_RB_AH__.RAST.CDS.1825 | -
Methylcrotonyl-CoA carboxylase | 3-methylbut-2-enoyl-CoA(4-) + ATP + Bicarbonate <=> trans-3-methylglutaconyl-CoA(5-) + ADP + H+ + phosphate | cytosol | 6.4.1.4 | Aeromonas_hydrophila_RB_AH__.RAST.CDS.1828 or (Aeromonas_hydrophila_RB_AH__.RAST.CDS.1826 and unknown gene) | -
(S)-3-Hydroxy-3-methylglutaryl-CoA hydro-lyase | Hydroxymethylglutaryl-CoA <=> trans-3-methylglutaconyl-CoA(5-) + H2O | cytosol | 4.2.1.18 | Aeromonas_hydrophila_RB_AH__.RAST.CDS.1827 | -
dihydroxy-acid dehydratase (2,3-dihydroxy-3-methylbutanoate) | (R)-2,3-Dihydroxy-3-methylbutanoate => 3-methyl-2-oxobutanoate + H2O | cytosol | 4.2.1.9 | Aeromonas_hydrophila_RB_AH__.RAST.CDS.3898 | -
Dihydroxy-acid dehydratase (2,3-dihydroxy-3-methylpentanoate) | (R)-2,3-Dihydroxy-3-methylpentanoate => 3-methyl-2-oxopentanoate + H2O | cytosol | 4.2.1.9 | Aeromonas_hydrophila_RB_AH__.RAST.CDS.3898 | -
3 hydroxyisobutyrate dehydrogenase | 3-hydroxy-2-methylpropanoate + NAD+ => 2-methyl-3-oxopropanoate + H+ + NADH | cytosol | 1.1.1.31 | Aeromonas_hydrophila_RB_AH__.RAST.CDS.1820 or (Aeromonas_hydrophila_RB_AH__.RAST.CDS.4141 or Aeromonas_hydrophila_RB_AH__.RAST.CDS.1744) | -
methylmalonate-semialdehyde dehydrogenase | 2-methyl-3-oxopropanoate + CoA + NAD+ => CO2 + NADH + Propanoyl-CoA | cytosol | 1.2.1.27 | Aeromonas_hydrophila_RB_AH__.RAST.CDS.4245 or Aeromonas_hydrophila_RB_AH__.RAST.CDS.1824 | -
2-Methylpropanoyl-coa[c]:(acceptor) 2,3-oxidoreductase | FAD + isobutyryl-CoA(4-) <=> 2-Methylprop-2-enoyl-CoA + FADH2 | cytosol | 1.3.8.1, 1.3.8.7, 1.3.99.12 | Aeromonas_hydrophila_RB_AH__.RAST.CDS.1823 | -
3-isopropylmalate dehydrogenase (EC 1.1.1.85) | 3-Carboxy-2-hydroxy-4-methylpentanoate + NAD+ <=> 3-Carboxy-4-methyl-2-oxopentanoate + H+ + NADH | cytosol | 1.1.1.85 | Aeromonas_hydrophila_RB_AH__.RAST.CDS.3180 | -
2-Oxo-4-methyl-3-carboxypentanoate decarboxylation | 3-Carboxy-4-methyl-2-oxopentanoate + H+ => 4-methyl-2-oxopentanoate + CO2 | cytosol | 1.1.1.85 | - | -
3-isopropylmalate dehydratase | 3-Carboxy-2-hydroxy-4-methylpentanoate <=> 2-Isopropylmaleate + H2O | cytosol | 4.2.1.33 | Aeromonas_hydrophila_RB_AH__.RAST.CDS.3182 or Aeromonas_hydrophila_RB_AH__.RAST.CDS.3181 or (Aeromonas_hydrophila_RB_AH__.RAST.CDS.3182 and Aeromonas_hydrophila_RB_AH__.RAST.CDS.3181) | -
2-isopropylmalate hydratase | 2-Isopropylmaleate + H2O <=> 3-Carboxy-3-hydroxy-4-methylpentanoate | cytosol | 4.2.1.33 | Aeromonas_hydrophila_RB_AH__.RAST.CDS.3182 or Aeromonas_hydrophila_RB_AH__.RAST.CDS.3181 or (Aeromonas_hydrophila_RB_AH__.RAST.CDS.3181 and Aeromonas_hydrophila_RB_AH__.RAST.CDS.3182) | -
ketol-acid reductoisomerase (2,3-dihydroxy-3-methylbutanoate) | (R)-2,3-Dihydroxy-3-methylbutanoate + NADP+ <=> (S)-2-Acetolactate + H+ + NADPH | cytosol | 1.1.1.86 | Aeromonas_hydrophila_RB_AH__.RAST.CDS.4152 | -
(S)-2-Acetolactate isomerase | (S)-2-Acetolactate <=> 2-Oxo-3-hydroxyisovalerate | cytosol | 5.4.99.3, 1.1.1.86 | Aeromonas_hydrophila_RB_AH__.RAST.CDS.4152 | -
ketol-acid reductoisomerase (2,3-dihydroxy-3-methylbutanoate) | (R)-2,3-Dihydroxy-3-methylbutanoate + NADP+ <=> 2-Oxo-3-hydroxyisovalerate + H+ + NADPH | cytosol | 1.1.1.86 | Aeromonas_hydrophila_RB_AH__.RAST.CDS.4152 | -
2-Methylacetyl-CoA thiolase | 2-methylacetoacetyl-CoA(4-) + CoA => Acetyl-CoA + Propanoyl-CoA | cytosol | 2.3.1.16 | Aeromonas_hydrophila_RB_AH__.RAST.CDS.4140 or Aeromonas_hydrophila_RB_AH__.RAST.CDS.1745 | -
methylmalonate-semialdehyde dehydrogenase (malonic semialdehyde) | CoA + 3-oxopropanoate + NAD+ => Acetyl-CoA + CO2 + NADH | cytosol | 1.2.1.27 | Aeromonas_hydrophila_RB_AH__.RAST.CDS.4245 or Aeromonas_hydrophila_RB_AH__.RAST.CDS.1824 | -

Genes: Aeromonas_hydrophila_RB_AH__.RAST.CDS.4152, Aeromonas_hydrophila_RB_AH__.RAST.CDS.696, Aeromonas_hydrophila_RB_AH__.RAST.CDS.1823, Aeromonas_hydrophila_RB_AH__.RAST.CDS.695, Aeromonas_hydrophila_RB_AH__.RAST.CDS.694, Aeromonas_hydrophila_RB_AH__.RAST.CDS.2318, Aeromonas_hydrophila_RB_AH__.RAST.CDS.3179, Aeromonas_hydrophila_RB_AH__.RAST.CDS.3172, Aeromonas_hydrophila_RB_AH__.RAST.CDS.3900, Aeromonas_hydrophila_RB_AH__.RAST.CDS.3901, Aeromonas_hydrophila_RB_AH__.RAST.CDS.3173, Aeromonas_hydrophila_RB_AH__.RAST.CDS.2894, Aeromonas_hydrophila_RB_AH__.RAST.CDS.4548, Aeromonas_hydrophila_RB_AH__.RAST.CDS.2660, Aeromonas_hydrophila_RB_AH__.RAST.CDS.2430, Aeromonas_hydrophila_RB_AH__.RAST.CDS.1825, Aeromonas_hydrophila_RB_AH__.RAST.CDS.3898, Aeromonas_hydrophila_RB_AH__.RAST.CDS.1820, Aeromonas_hydrophila_RB_AH__.RAST.CDS.4141, Aeromonas_hydrophila_RB_AH__.RAST.CDS.1744, Aeromonas_hydrophila_RB_AH__.RAST.CDS.3899, Aeromonas_hydrophila_RB_AH__.RAST.CDS.3180, Aeromonas_hydrophila_RB_AH__.RAST.CDS.3182, Aeromonas_hydrophila_RB_AH__.RAST.CDS.3181, Aeromonas_hydrophila_RB_AH__.RAST.CDS.4140, Aeromonas_hydrophila_RB_AH__.RAST.CDS.1745, Aeromonas_hydrophila_RB_AH__.RAST.CDS.1828, Aeromonas_hydrophila_RB_AH__.RAST.CDS.1826, Aeromonas_hydrophila_RB_AH__.RAST.CDS.1827, Aeromonas_hydrophila_RB_AH__.RAST.CDS.4245, Aeromonas_hydrophila_RB_AH__.RAST.CDS.1824, Aeromonas_hydrophila_RB_AH__.RAST.CDS.4023

Subsystem: Valine, leucine, and isoleucine metabolism